Xylene degradation in Sutterella megalosphaeroides
Subsystem of 2259134.3 (emmamglass/ProbioticsAndWomensHealth), a genome-scale metabolic model of Sutterella megalosphaeroides. It holds 4 reactions and 1 gene.
The model file names no subsystems; reactions are grouped by the subsystem or pathway that their identifiers have in BiGG, VMH, KEGG or MetaCyc, so a group may be only a fragment of its pathway.
Gene identifiers with a prefix, such as hoh:Hoch_5279, appear to be sequence matches in KEGG and can belong to other species.

1. rxn03603 (rxn03603_c), EC 1.14.12.-
   Toluate + NADPH + O2 + H+ -> 4-Methylcyclohexa-3,5-diene-1,2-cis-diol-1-carboxylic acid + NADP  (cytosol)
   Genes: hoh:Hoch_5279

2. rxn03728 (rxn03728_c), EC 1.14.12.-
   o-Toluate + NADH + O2 + H+ -> 1,2-Dihydroxy-6-methylcyclohexa-3,5-dienecarboxylate + NAD  (cytosol)
   Genes: hoh:Hoch_5279

3. benzoate 1,2-dioxygenase (rxn03602_c), EC 1.14.12.-
   NADH + O2 + H+ + Toluate -> 4-Methylcyclohexa-3,5-diene-1,2-cis-diol-1-carboxylic acid + NAD  (cytosol)
   Genes: hoh:Hoch_5279

4. benzoate 1,2-dioxygenase (rxn03936_c), EC 1.14.12.-
   m-toluate + NADH + O2 + H+ -> 1,2-Dihydroxy-3-methylcyclohexa-3,5-dienecarboxylate + NAD  (cytosol)
   Genes: hoh:Hoch_5279